Organism: Leptospira biflexa serovar Patoc strain 'Patoc 1 (Paris)'. Proteins placed by automatic annotation (unreviewed entries).

Member: apolipoprotein N-acyltransferase (EC 2.3.1.269). Genes: lntA (LEPBI_I0884, B0SLV7), lntB (LEPBI_I2674, B0SMM8)
  N-terminal S-1,2-diacyl-sn-glyceryl-L-cysteinyl-[lipoprotein] + a glycerophospholipid = N-acyl-S-1,2-diacyl-sn-glyceryl-L-cysteinyl-[lipoprotein] + a 2-acyl-sn-glycero-3-phospholipid + H(+) [RHEA:48228]

Pathway: lipoprotein biosynthesis (N-acyl transfer) (protein modification) in Leptospira biflexa serovar Patoc strain 'Patoc 1 (Paris)'.
